siroheme biosynthesis

Organism: Oryza punctata
Source: OpunctataCyc enzyme list, placed on PMN pathways by enzyme name (computationally predicted pathway/genome database)

Identifier: PWY-5194
Pathway class: Porphyrin Compound Biosynthesis
Linked pathways: uroporphyrinogen-III -> tetrapyrrole biosynthesis I (from glutamate)
Evidence in the reference record: experimental

Summary (from the reference record of this pathway):
General background: Siroheme is an iron-containing isobacteriochlorin, a modified tetrapyrrole similar in structure to both heme and chlorophyll that was discovered in 1973 [PMID 4583265]. Siroheme is covalently coupled to an iron-sulfur cluster ([FeS]) to form an electronically integrated metallo-cofactor for delivering electrons to substrate. Siroheme biosynthesis starts by the same route as other tetrapyrroles (see tetrapyrrole biosynthesis I (from glutamate)) and branches out on the intermediate uroporphyrinogen-III. Methylation of uroporphyrinogen-III directs it toward siroheme biosynthesis (this pathway), a heme-like prosthetic group that is found in only two but indispensable plant enzymes, sulfite and nitrite reductases [PMID 9006913]. On the other side decarboxylation of uroporphyrinogen-III results in chlorophyllide a biosynthesis I (aerobic, light-dependent) [PMID 14633982] and/or heme biosynthesis II (anaerobic) [PMID 17416636]. About the pathway: For siroheme synthesis, methylation occurs at positions 2 and 7, forming dihydrosirohydrochlorin (also known as precorrin-2) [PMID 8953249] [PMID 9006913]. The enzyme that catalyzes this reaction(s), uroporphyrin III methyltransferase, requires S-adenosyl-L-methionine as a methyl donor, and has been located in the chloroplast which coincides with the localization of other tetrapyrrole biosynthetic enzymes as well as sulfite and nitrite reductase, for which siroheme constitutes a prosthetic group. For instance, through nitrate metabolism many diverse responses at the mRNA level in Arabidopsis thaliana have been demonstrated to occur that involve various enzymes of essential metabolic and signaling pathways [PMID 10948265]. In contrast to the trifunctional counterpart enzyme in bacteria the corresponding steps in plants are catalyzed by single enzymes [PMID 9006913]. The second step of the three step pathway to siroheme, the oxidation of precorrin-2 to sirohydrochlorin is catalyzed by precorrin-2 dehydrogenase, an enzyme that has not yet been characterized in plants. The final step, the chalation of ferrous iron to sirohydrochlorin forming siroheme is catalyzed by sirohydrochlorin ferrochelatase possessing an integral Fe-S center which has been discussed as indication to the close association with the metabolism of sulfur and iron [PMID 15545265].

Reactions in order:
1. S-adenosyl-L-methionine + uroporphyrinogen-III => H+ + S-adenosyl-L-homocysteine + precorrin-1 (EC 2.1.1.107; UROPORIIIMETHYLTRANSA-RXN)
   enzyme: S-adenosyl-L-methionine:uroporphyrinogen-III C-methyltransferase, encoded by OPUNC01G23720
2. S-adenosyl-L-methionine + precorrin-1 => S-adenosyl-L-homocysteine + precorrin-2 (EC 2.1.1.107; RXN-8675)
   enzyme: S-adenosyl-L-methionine:precorrin-1 C-methyltransferase, encoded by OPUNC01G23720
3. precorrin-2 + NAD+ => 2 H+ + sirohydrochlorin + NADH (EC 1.3.1.76; DIMETHUROPORDEHYDROG-RXN)
   no enzyme is linked to this step in the database
4. sirohydrochlorin + Fe2+ => 2 H+ + siroheme (EC 4.99.1.4; SIROHEME-FERROCHELAT-RXN)
   enzyme: sirohydrochlorin ferrochelatase, encoded by OPUNC02G11700

Genes (2): OPUNC01G23720, OPUNC02G11700
